Pyrimidine degradation in Aequorivita sublithincola DSM 14238

Genome GCF_000265385.1 (Bacteroidota); 5 of 7 orthologous groups present.

- SsuD, Pyrimidine monooxygenase RutA (COG2141; EC 1.14.99.46): AEQSU_RS03695 (WP_014781519.1, 337 aa)
  (1) uracil + FMNH2 + NADH + O2 = (Z)-3-ureidoacrylate + FMN + NAD(+) + H2O + H(+). (2) thymine + FMNH2 + NADH + O2 = (Z)-2-methylureidoacrylate + FMN + NAD(+) + H2O + H(+)
- RidA, Enamine deaminase RidA (COG0251; EC 3.5.99.10): AEQSU_RS02300 (WP_014781242.1, 144 aa), AEQSU_RS03025 (WP_245529134.1, 159 aa), AEQSU_RS13585 (WP_014783450.1, 126 aa)
  (1) 2-iminobutanoate + H2O = 2-oxobutanoate + NH4(+). (2) 2-iminopropanoate + H2O = pyruvate + NH4(+)
- NfnB, Malonic semialdehyde reductase (COG0778; EC 1.1.1.298): AEQSU_RS07965 (WP_014782350.1, 184 aa), AEQSU_RS13355 (WP_014783403.1, 203 aa), AEQSU_RS15190 (WP_014783757.1, 212 aa)
  3-hydroxypropanoate + NADP(+) = 3-oxopropanoate + NADPH + H(+)
- YdfG, 3-hydroxy acid dehydrogenase (COG4221; 1.1.1.298;EC 1.1.1.381): AEQSU_RS00160 (WP_014780823.1, 240 aa), AEQSU_RS00615 (WP_014780912.1, 239 aa), AEQSU_RS05475 (WP_014781862.1, 251 aa)
  3-hydroxypropanoate + NADP(+) = 3-oxopropanoate + NADPH + H(+); L-allo-threonine + NADP(+) = aminoacetone + CO2 + NADPH
- RutF, NADH-flavin reductase (COG1853; EC 1.5.1.42): AEQSU_RS06960 (WP_042492367.1, 297 aa)
  FMNH2 + NAD(+) = FMN + NADH + 2 H(+)
Not found in this genome: PncA (COG1335), UraA (COG2233)
